A KEGG organism pathway
Organism: Mesomycoplasma flocculare (Prokaryotes > Bacteria > Mycoplasmatota > Mesomycoplasma)
The steps and any description are KEGG's general ones. This genome's genes are matched to them by orthology.

Reaction sequence 1
Step 1: Pyruvate + Thiamin diphosphate => 2-(alpha-Hydroxyethyl)thiamine diphosphate. Pyruvate + Thiamin diphosphate <=> 2-(alpha-Hydroxyethyl)thiamine diphosphate + CO2 (R00014, EC 1.2.4.1). Catalysed by pyruvate dehydrogenase E1 component subunit alpha: pdhA (MYF_00635); pyruvate dehydrogenase E1 component subunit beta: pdhB (MYF_00640).
Step 2: 2-(alpha-Hydroxyethyl)thiamine diphosphate + Enzyme N6-(lipoyl)lysine <=> [Dihydrolipoyllysine-residue acetyltransferase] S-acetyldihydrolipoyllysine + Thiamin diphosphate (R03270, EC 1.2.4.1). Catalysed by pyruvate dehydrogenase E1 component subunit alpha: pdhA; pyruvate dehydrogenase E1 component subunit beta: pdhB.
Step 3: [Dihydrolipoyllysine-residue acetyltransferase] S-acetyldihydrolipoyllysine <=> Acetyl-CoA + Enzyme N6-(dihydrolipoyl)lysine. Acetyl-CoA + Enzyme N6-(dihydrolipoyl)lysine <=> CoA + [Dihydrolipoyllysine-residue acetyltransferase] S-acetyldihydrolipoyllysine (R02569, EC 2.3.1.12). Catalysed by pyruvate dehydrogenase E2 component (dihydrolipoyllysine-residue acetyltransferase): pdhC (MYF_00895).
- Alternative to steps 1-3: Pyruvate => Acetyl-CoA. Pyruvate + CoA + NAD+ <=> Acetyl-CoA + CO2 + NADH + H+ (R00209, EC 1.2.1.104). Catalysed by pyruvate dehydrogenase E1 component subunit alpha: pdhA; pyruvate dehydrogenase E1 component subunit beta: pdhB; dihydrolipoyl dehydrogenase: pdhD (MYF_00890); pyruvate dehydrogenase E2 component (dihydrolipoyllysine-residue acetyltransferase): pdhC.
Step 4: Enzyme N6-(dihydrolipoyl)lysine <=> Enzyme N6-(lipoyl)lysine. Enzyme N6-(dihydrolipoyl)lysine + NAD+ <=> Enzyme N6-(lipoyl)lysine + NADH + H+ (R07618, EC 1.8.1.4). Catalysed by dihydrolipoyl dehydrogenase: pdhD.

Reaction sequence 2
Step 1: Acetyl-CoA <=> Acetyl phosphate. Acetyl-CoA + Orthophosphate <=> CoA + Acetyl phosphate (R00230, EC 2.3.1.8). Catalysed by phosphate acetyltransferase: pta (MYF_00880).
Step 2: Acetyl phosphate <=> Acetate. ATP + Acetate <=> ADP + Acetyl phosphate (R00315, EC 2.7.2.1). Catalysed by acetate kinase: ackA (MYF_00885).

Further reactions
- Phosphoenolpyruvate => Pyruvate. ATP + Pyruvate <=> ADP + Phosphoenolpyruvate (R00200, EC 2.7.1.40). Catalysed by pyruvate kinase: pyk (MYF_02150).
- Phosphoenolpyruvate => Pyruvate. Nucleoside triphosphate + Pyruvate <=> NDP + Phosphoenolpyruvate (R02320, EC 2.7.1.40). Catalysed by pyruvate kinase: pyk.
- (S)-Lactate <=> Pyruvate. (S)-Lactate + NAD+ <=> Pyruvate + NADH + H+ (R00703, EC 1.1.1.27). Catalysed by L-lactate dehydrogenase: ldh (MYF_01145), MYF_02205.

Name of this pathway: Pyruvate metabolism - Mesomycoplasma flocculare
KEGG pathway mfq00620
Class: Metabolism > Carbohydrate metabolism

Modules complete in this genome
- Phosphate acetyltransferase-acetate kinase pathway, acetyl-CoA => acetate (M00579)
- Pyruvate oxidation, pyruvate => acetyl-CoA (M00307)
